# External stimuli response > salinity > SOS (Salt Overly Sensitive) signalling pathway > sodium:proton antiporter (SOS1)

Organism: Oropetium thomaeum
Source: MapMan bin assignment (PLAZA 5.0)

Genes assigned to this bin (1):
- Ot_Chr10_g26045

Identifier: 26.6.1.2
Parent bin: External stimuli response > salinity > SOS (Salt Overly Sensitive) signalling pathway
